A KEGG organism pathway
Organism: Pseudonocardia petroleophila (Prokaryotes > Bacteria > Actinomycetota > Pseudonocardia)
Derived from the reference map by orthology, which does not show that the pathway is active here.

Reactions:
Daidzin => Daidzein. Daidzin + H2O <=> Daidzein + beta-D-Glucose (R13051, EC 3.2.1.21). Catalysed by beta-glucosidase: H6H00_21065; beta-glucosidase: H6H00_23055.
Genistin => Genistein. Genistin + H2O <=> Genistein + beta-D-Glucose (R13052, EC 3.2.1.21). Catalysed by beta-glucosidase: H6H00_21065; beta-glucosidase: H6H00_23055.
Isoquercitrin => Quercetin. Isoquercitrin + H2O <=> Quercetin + beta-D-Glucose (R13065, EC 3.2.1.21). Catalysed by beta-glucosidase: H6H00_21065; beta-glucosidase: H6H00_23055.
Naringenin 7-O-beta-D-glucoside => Naringenin. Naringenin 7-O-beta-D-glucoside + H2O <=> Naringenin + beta-D-Glucose (R13081, EC 3.2.1.21). Catalysed by beta-glucosidase: H6H00_21065; beta-glucosidase: H6H00_23055.

Name of this pathway: Degradation of flavonoids - Pseudonocardia petroleophila
KEGG pathway ppel00946
Class: Metabolism > Biosynthesis of other secondary metabolites
